Tetrahydrofolate interconversion in Cupriavidus plantarum

Class: One-carbon metabolism. Proteins placed by automatic annotation (unreviewed entries).

Member: glycine hydroxymethyltransferase (EC 2.1.2.1). Genes: glyA (C7419_1012142, A0A316F362)
  (6R)-5,10-methylene-5,6,7,8-tetrahydrofolate + glycine + H2O = (6S)-5,6,7,8-tetrahydrofolate + L-serine [RHEA:15481]
Member: methylenetetrahydrofolate reductase (NADH) (EC 1.5.1.54); methylenetetrahydrofolate reductase [NAD(P)H] (EC 1.5.1.20). Genes: C7419_1012645 (A0A316F3W0)
  (6S)-5-methyl-5,6,7,8-tetrahydrofolate + NAD(+) = (6R)-5,10-methylene-5,6,7,8-tetrahydrofolate + NADH + H(+) [RHEA:19821]
Member: methenyltetrahydrofolate cyclohydrolase (EC 3.5.4.9); methylenetetrahydrofolate dehydrogenase (NADP(+)) (EC 1.5.1.5). Genes: folD (C7419_101898, A0A316FH95)
  (6R)-5,10-methenyltetrahydrofolate + H2O = (6R)-10-formyltetrahydrofolate + H(+) [RHEA:23700]
  (6R)-5,10-methylene-5,6,7,8-tetrahydrofolate + NADP(+) = (6R)-5,10-methenyltetrahydrofolate + NADPH [RHEA:22812]
